# Cytoskeleton organisation > microfilament network > actin organisation

Organism: Cenchrus purpureus
Source: MapMan bin assignment (PLAZA 5.0)

Cytoskeleton organisation > microfilament network > actin organisation > regulator protein (SCAB) (7):
- GWHGAORA006104
- GWHGAORA027637
- GWHGAORA027655
- GWHGAORA031240
- GWHGAORA045194
- GWHGAORA049750
- GWHGAORA056076

Cytoskeleton organisation > microfilament network > actin organisation > regulator protein (CAP1) (6):
- GWHGAORA051128
- GWHGAORA001986
- GWHGAORA051157
- GWHGAORA019464
- GWHGAORA036523
- GWHGAORA001994

Cytoskeleton organisation > microfilament network > actin organisation > regulator protein (WALLIN) (3):
- GWHGAORA011050
- GWHGAORA040388
- GWHGAORA042625

Identifier: 20.2.3
Parent bin: Cytoskeleton organisation > microfilament network
Child terms with annotated genes: Cytoskeleton organisation > microfilament network > actin organisation > regulator protein (SCAB) (7); Cytoskeleton organisation > microfilament network > actin organisation > regulator protein (CAP1) (6); Cytoskeleton organisation > microfilament network > actin organisation > regulator protein (WALLIN) (3)
